Peptidoglycan biosynthesis in Bifidobacterium minimum

Class: Cell wall biogenesis. Proteins placed by automatic annotation (unreviewed entries).

Member: D-alanine--D-alanine ligase (EC 6.3.2.4). Genes: ddl (BMIN_1112, A0A087BT65)
  2 D-alanine + ATP = D-alanyl-D-alanine + ADP + phosphate + H(+) [RHEA:11224]
Member: UDP-N-acetylmuramate dehydrogenase (EC 1.3.1.98). Genes: murB (BMIN_0095, A0A087BMF5)
  UDP-N-acetyl-alpha-D-muramate + NADP(+) = UDP-N-acetyl-3-O-(1-carboxyvinyl)-alpha-D-glucosamine + NADPH + H(+) [RHEA:12248]
Member: glutamate racemase (EC 5.1.1.3). Genes: murI (BMIN_0730, A0A087BPR4)
  L-glutamate = D-glutamate [RHEA:12813]
Member: UDP-N-acetylmuramoyl-L-alanine--D-glutamate ligase (EC 6.3.2.9). Genes: murD (BMIN_0813, A0A087BPZ0)
  UDP-N-acetyl-alpha-D-muramoyl-L-alanine + D-glutamate + ATP = UDP-N-acetyl-alpha-D-muramoyl-L-alanyl-D-glutamate + ADP + phosphate + H(+) [RHEA:16429]
Member: UDP-N-acetylglucosamine 1-carboxyvinyltransferase (EC 2.5.1.7). Genes: murA (BMIN_1030, A0A087BRE5)
  phosphoenolpyruvate + UDP-N-acetyl-alpha-D-glucosamine = UDP-N-acetyl-3-O-(1-carboxyvinyl)-alpha-D-glucosamine + phosphate [RHEA:18681]
Member: UDP-N-acetylmuramate--L-alanine ligase (EC 6.3.2.8). Genes: murC (BMIN_0818, A0A087BPZ4)
  UDP-N-acetyl-alpha-D-muramate + L-alanine + ATP = UDP-N-acetyl-alpha-D-muramoyl-L-alanine + ADP + phosphate + H(+) [RHEA:23372]
Member: UDP-N-acetylmuramoyl-tripeptide--D-alanyl-D-alanine ligase (EC 6.3.2.10). Genes: murF (BMIN_0811, A0A087BPY8)
  D-alanyl-D-alanine + UDP-N-acetyl-alpha-D-muramoyl-L-alanyl-gamma-D-glutamyl-meso-2,6-diaminopimelate + ATP = UDP-N-acetyl-alpha-D-muramoyl-L-alanyl-gamma-D-glutamyl-meso-2,6-diaminopimeloyl-D-alanyl-D-alanine + ADP + phosphate + H(+) [RHEA:28374]
Member: phospho-N-acetylmuramoyl-pentapeptide-transferase (EC 2.7.8.13). Genes: mraY (BMIN_0812, A0A087BPY9)
  UDP-N-acetyl-alpha-D-muramoyl-L-alanyl-gamma-D-glutamyl-meso-2,6-diaminopimeloyl-D-alanyl-D-alanine + di-trans,octa-cis-undecaprenyl phosphate = di-trans,octa-cis-undecaprenyl diphospho-N-acetyl-alpha-D-muramoyl-L-alanyl-D-glutamyl-meso-2,6-diaminopimeloyl-D-alanyl-D-alanine + UMP [RHEA:28386]
Member: lipid II isoglutaminyl synthase (glutamine-hydrolyzing) (EC 6.3.5.13); glutaminase (EC 3.5.1.2). Genes: gatD (BMIN_0980, A0A087BR95)
  beta-D-GlcNAc-(1->4)-Mur2Ac(oyl-L-Ala-gamma-D-Glu-L-Lys-D-Ala-D-Ala)-di-trans,octa-cis-undecaprenyl diphosphate + L-glutamine + ATP + H2O = beta-D-GlcNAc-(1->4)-Mur2Ac(oyl-L-Ala-D-isoglutaminyl-L-Lys-D-Ala-D-Ala)-di-trans,octa-cis-undecaprenyl diphosphate + L-glutamate + ADP + phosphate + H(+) [RHEA:57928]
  L-glutamine + H2O = L-glutamate + NH4(+) [RHEA:15889]
Member: lipid II isoglutaminyl synthase (glutamine-hydrolyzing) (EC 6.3.5.13). Genes: murT (BMIN_0979, A0A087BR94)
  beta-D-GlcNAc-(1->4)-Mur2Ac(oyl-L-Ala-gamma-D-Glu-L-Lys-D-Ala-D-Ala)-di-trans,octa-cis-undecaprenyl diphosphate + L-glutamine + ATP + H2O = beta-D-GlcNAc-(1->4)-Mur2Ac(oyl-L-Ala-D-isoglutaminyl-L-Lys-D-Ala-D-Ala)-di-trans,octa-cis-undecaprenyl diphosphate + L-glutamate + ADP + phosphate + H(+) [RHEA:57928]
  beta-D-GlcNAc-(1->4)-Mur2Ac(oyl-L-Ala-gamma-D-Glu-L-Lys-D-Ala-D-Ala)-di-trans,octa-cis-undecaprenyl diphosphate + ATP = beta-D-GlcNAc-(1->4)-Mur2Ac(oyl-L-Ala-gamma-D-O-P-Glu-L-Lys-D-Ala-D-Ala)-di-trans,octa-cis-undecaprenyl diphosphate + ADP [RHEA:59488]
  beta-D-GlcNAc-(1->4)-Mur2Ac(oyl-L-Ala-gamma-D-O-P-Glu-L-Lys-D-Ala-D-Ala)-di-trans,octa-cis-undecaprenyl diphosphate + NH4(+) = beta-D-GlcNAc-(1->4)-Mur2Ac(oyl-L-Ala-D-isoglutaminyl-L-Lys-D-Ala-D-Ala)-di-trans,octa-cis-undecaprenyl diphosphate + phosphate + H(+) [RHEA:57932]
Other members. Genes: BMIN_0904 (A0A087BSB0)
